Pyridoxine 5'-phosphate biosynthesis in Spodoptera exigua

Class: Cofactor biosynthesis. Proteins placed by automatic annotation (unreviewed entries).

Sub-pathway: pyridoxine 5'-phosphate from D-erythrose 4-phosphate
Step 3 of 5: phosphoserine transaminase (EC 2.6.1.52). Genes: HW555_007631 (A0A835GGQ3), HW555_014151 (A0A835KXY3)
  O-phospho-L-serine + 2-oxoglutarate = 3-phosphooxypyruvate + L-glutamate [RHEA:14329]
  4-(phosphooxy)-L-threonine + 2-oxoglutarate = (R)-3-hydroxy-2-oxo-4-phosphooxybutanoate + L-glutamate [RHEA:16573]
